A KEGG organism pathway
Organism: Paraglaciecola psychrophila (Prokaryotes > Bacteria > other Gammaproteobacteria > Paraglaciecola)
Genes are placed on KEGG's reference pathway by orthology. The organism may not use every step.

Reaction sequence 1
(1) 5-Phospho-alpha-D-ribose 1-diphosphate <=> 1-(5-Phospho-D-ribosyl)-ATP. 1-(5-Phospho-D-ribosyl)-ATP + Diphosphate <=> ATP + 5-Phospho-alpha-D-ribose 1-diphosphate (R01071, EC 2.4.2.17). Catalysed by ATP phosphoribosyltransferase: C427_3910, hisG (C427_3911).
(2) 1-(5-Phospho-D-ribosyl)-ATP => Phosphoribosyl-AMP. 1-(5-Phospho-D-ribosyl)-ATP + H2O <=> Phosphoribosyl-AMP + Diphosphate (R04035, EC 3.6.1.31). Catalysed by phosphoribosyl-AMP cyclohydrolase / phosphoribosyl-ATP pyrophosphohydrolase: C427_3919.
(3) Phosphoribosyl-AMP => 5-(5-Phospho-D-ribosylaminoformimino)-1-(5-phosphoribosyl)-imidazole-4-carboxamide. Phosphoribosyl-AMP + H2O <=> 5-(5-Phospho-D-ribosylaminoformimino)-1-(5-phosphoribosyl)-imidazole-4-carboxamide (R04037, EC 3.5.4.19). Catalysed by phosphoribosyl-AMP cyclohydrolase / phosphoribosyl-ATP pyrophosphohydrolase: C427_3919.
(4) 5-(5-Phospho-D-ribosylaminoformimino)-1-(5-phosphoribosyl)-imidazole-4-carboxamide <=> N-(5'-Phospho-D-1'-ribulosylformimino)-5-amino-1-(5''-phospho-D-ribosyl)-4-imidazolecarboxamide (R04640, EC 5.3.1.16). Catalysed by phosphoribosylformimino-5-aminoimidazole carboxamide ribotide isomerase: C427_3916.
(5) N-(5'-Phospho-D-1'-ribulosylformimino)-5-amino-1-(5''-phospho-D-ribosyl)-4-imidazolecarboxamide => D-erythro-1-(Imidazol-4-yl)glycerol 3-phosphate. N-(5'-Phospho-D-1'-ribulosylformimino)-5-amino-1-(5''-phospho-D-ribosyl)-4-imidazolecarboxamide + L-Glutamine <=> D-erythro-1-(Imidazol-4-yl)glycerol 3-phosphate + 1-(5'-Phosphoribosyl)-5-amino-4-imidazolecarboxamide + L-Glutamate (R04558, EC 4.3.2.10). Catalysed by imidazole glycerol-phosphate synthase subunit HisF: C427_3918; imidazole glycerol-phosphate synthase subunit HisH: hisH (C427_3915).
(6) D-erythro-1-(Imidazol-4-yl)glycerol 3-phosphate => 3-(Imidazol-4-yl)-2-oxopropyl phosphate. D-erythro-1-(Imidazol-4-yl)glycerol 3-phosphate <=> 3-(Imidazol-4-yl)-2-oxopropyl phosphate + H2O (R03457, EC 4.2.1.19). Catalysed by imidazoleglycerol-phosphate dehydratase / histidinol-phosphatase: C427_3914.
(7) 3-(Imidazol-4-yl)-2-oxopropyl phosphate <=> L-Histidinol phosphate. L-Histidinol phosphate + 2-Oxoglutarate <=> 3-(Imidazol-4-yl)-2-oxopropyl phosphate + L-Glutamate (R03243, EC 2.6.1.9). Catalysed by histidinol-phosphate aminotransferase: C427_1196, C427_3913.
(8) L-Histidinol phosphate => L-Histidinol. L-Histidinol phosphate + H2O <=> L-Histidinol + Orthophosphate (R03013, EC 3.1.3.15). Catalysed by imidazoleglycerol-phosphate dehydratase / histidinol-phosphatase: C427_3914.
(9) L-Histidinol => L-Histidinal. L-Histidinol + NAD+ <=> L-Histidinal + NADH + H+ (R03012, EC 1.1.1.23). Catalysed by histidinol dehydrogenase: C427_3912.
(10) L-Histidinal => L-Histidine. L-Histidinal + H2O + NAD+ <=> L-Histidine + NADH + H+ (R01163, EC 1.1.1.23). Catalysed by histidinol dehydrogenase: C427_3912.

Reaction sequence 2 (genes listed for only part of it)
(1) L-Histidine => Urocanate. L-Histidine <=> Urocanate + Ammonia (R01168, EC 4.3.1.3). Catalysed by histidine ammonia-lyase: C427_0210.
(2) Urocanate => 4-Imidazolone-5-propanoate. 4-Imidazolone-5-propanoate <=> Urocanate + H2O (R02914, EC 4.2.1.49). Catalysed by urocanate hydratase: C427_0209.
(3) 4-Imidazolone-5-propanoate => N-Formimino-L-glutamate. 4-Imidazolone-5-propanoate + H2O <=> N-Formimino-L-glutamate (R02288, EC 3.5.2.7). Catalysed by imidazolonepropionase: C427_0207.
(4) N-Formimino-L-glutamate => N-Formyl-L-glutamate. Reaction R02286. No gene is listed for this step.
(5) N-Formyl-L-glutamate => L-Glutamate. Reaction R00525. No gene is listed for this step.
- Alternative to steps 4-5: N-Formimino-L-glutamate => L-Glutamate. N-Formimino-L-glutamate + H2O <=> L-Glutamate + Formamide (R02285, EC 3.5.3.8). Catalysed by formiminoglutamase: C427_0206.

Further reactions
- L-Glutamate + L-Cysteine => gamma-L-Glutamyl-L-cysteine. ATP + L-Glutamate + L-Cysteine <=> ADP + Orthophosphate + gamma-L-Glutamyl-L-cysteine (R00894, EC 6.3.2.2). Catalysed by glutamate---cysteine ligase: C427_3574.
- N-Methylhistamine => Methylimidazole acetaldehyde. N-Methylhistamine + H2O + Oxygen <=> Methylimidazole acetaldehyde + Ammonia + Hydrogen peroxide (R04674, EC 1.4.3.4). Catalysed by monoamine oxidase: C427_3115.

The pathway described above: Histidine metabolism - Paraglaciecola psychrophila
KEGG pathway gps00340
Class: Metabolism > Amino acid metabolism

Modules complete in this genome
- Histidine biosynthesis, PRPP => histidine (M00026)
- Histidine degradation, histidine => N-formiminoglutamate => glutamate (M00045)
